Organism: Pseudonocardia thermophila. Proteins placed by automatic annotation (unreviewed entries).

Sub-pathway: IMP from 5-formamido-1-(5-phospho-D-ribosyl)imidazole-4-carboxamide
Step 1 of 1: IMP cyclohydrolase (EC 3.5.4.10); phosphoribosylaminoimidazolecarboxamide formyltransferase (EC 2.1.2.3). Genes: purH (SAMN05443637_12722, A0A1M7ABU4)
  IMP + H2O = 5-formamido-1-(5-phospho-D-ribosyl)imidazole-4-carboxamide [RHEA:18445]
  (6R)-10-formyltetrahydrofolate + 5-amino-1-(5-phospho-beta-D-ribosyl)imidazole-4-carboxamide = 5-formamido-1-(5-phospho-D-ribosyl)imidazole-4-carboxamide + (6S)-5,6,7,8-tetrahydrofolate [RHEA:22192]

Sub-pathway: N(1)-(5-phospho-D-ribosyl)glycinamide from 5-phospho-alpha-D-ribose 1-diphosphate
Step 1 of 2: amidophosphoribosyltransferase (EC 2.4.2.14). Genes: purF (SAMN05443637_10663, A0A1M6SC52)
  5-phospho-beta-D-ribosylamine + L-glutamate + diphosphate = 5-phospho-alpha-D-ribose 1-diphosphate + L-glutamine + H2O [RHEA:14905]
Step 2 of 2: phosphoribosylamine--glycine ligase (EC 6.3.4.13). Genes: purD (SAMN05443637_10679, A0A1M6SD24)
  5-phospho-beta-D-ribosylamine + glycine + ATP = N(1)-(5-phospho-beta-D-ribosyl)glycinamide + ADP + phosphate + H(+) [RHEA:17453]

Sub-pathway: N(2)-formyl-N(1)-(5-phospho-D-ribosyl)glycinamide from N(1)-(5-phospho-D-ribosyl)glycinamide (10-formyl THF route)
Step 1 of 1: phosphoribosylglycinamide formyltransferase 1 (EC 2.1.2.2). Genes: purN (SAMN05443637_12721, A0A1M7AC27)
  N(1)-(5-phospho-beta-D-ribosyl)glycinamide + (6R)-10-formyltetrahydrofolate = N(2)-formyl-N(1)-(5-phospho-beta-D-ribosyl)glycinamide + (6S)-5,6,7,8-tetrahydrofolate + H(+) [RHEA:15053]

Sub-pathway: 5-amino-1-(5-phospho-D-ribosyl)imidazole from N(2)-formyl-N(1)-(5-phospho-D-ribosyl)glycinamide
Step 1 of 2: phosphoribosylformylglycinamidine synthase (EC 6.3.5.3). Genes: purL (SAMN05443637_10666, A0A1M6SCG9)
  N(2)-formyl-N(1)-(5-phospho-beta-D-ribosyl)glycinamide + L-glutamine + ATP + H2O = 2-formamido-N(1)-(5-O-phospho-beta-D-ribosyl)acetamidine + L-glutamate + ADP + phosphate + H(+) [RHEA:17129]
Step 1 of 2: phosphoribosylformylglycinamidine synthase (EC 6.3.5.3); glutaminase (EC 3.5.1.2). Genes: purQ (SAMN05443637_10667, A0A1M6SCJ5)
  N(2)-formyl-N(1)-(5-phospho-beta-D-ribosyl)glycinamide + L-glutamine + ATP + H2O = 2-formamido-N(1)-(5-O-phospho-beta-D-ribosyl)acetamidine + L-glutamate + ADP + phosphate + H(+) [RHEA:17129]
  L-glutamine + H2O = L-glutamate + NH4(+) [RHEA:15889]
Step 2 of 2: phosphoribosylformylglycinamidine cyclo-ligase (EC 6.3.3.1). Genes: purM (SAMN05443637_10662, A0A1M6SC60)
  2-formamido-N(1)-(5-O-phospho-beta-D-ribosyl)acetamidine + ATP = 5-amino-1-(5-phospho-beta-D-ribosyl)imidazole + ADP + phosphate + H(+) [RHEA:23032]

Sub-pathway: 5-amino-1-(5-phospho-D-ribosyl)imidazole-4-carboxylate from 5-amino-1-(5-phospho-D-ribosyl)imidazole (N5-CAIR route)
Step 1 of 2: 5-(carboxyamino)imidazole ribonucleotide synthase (EC 6.3.4.18). Genes: purK (SAMN05443637_108148, A0A1M6TNG0)
  5-amino-1-(5-phospho-beta-D-ribosyl)imidazole + hydrogencarbonate + ATP = 5-carboxyamino-1-(5-phospho-D-ribosyl)imidazole + ADP + phosphate + 2 H(+) [RHEA:19317]
Step 2 of 2: 5-(carboxyamino)imidazole ribonucleotide mutase (EC 5.4.99.18). Genes: purE (SAMN05443637_108147, A0A1M6TNH7)
  5-carboxyamino-1-(5-phospho-D-ribosyl)imidazole + H(+) = 5-amino-1-(5-phospho-D-ribosyl)imidazole-4-carboxylate [RHEA:13193]

Sub-pathway: 5-amino-1-(5-phospho-D-ribosyl)imidazole-4-carboxamide from 5-amino-1-(5-phospho-D-ribosyl)imidazole-4-carboxylate
Step 1 of 2: phosphoribosylaminoimidazolesuccinocarboxamide synthase (EC 6.3.2.6). Genes: purC (SAMN05443637_10671, A0A1M6SCM2)
  5-amino-1-(5-phospho-D-ribosyl)imidazole-4-carboxylate + L-aspartate + ATP = (2S)-2-[5-amino-1-(5-phospho-beta-D-ribosyl)imidazole-4-carboxamido]succinate + ADP + phosphate + 2 H(+) [RHEA:22628]
Step 2 of 2: adenylosuccinate lyase (EC 4.3.2.2). Genes: SAMN05443637_10672 (A0A1M6SCN3)
  N(6)-(1,2-dicarboxyethyl)-AMP = fumarate + AMP [RHEA:16853]
  (2S)-2-[5-amino-1-(5-phospho-beta-D-ribosyl)imidazole-4-carboxamido]succinate = 5-amino-1-(5-phospho-beta-D-ribosyl)imidazole-4-carboxamide + fumarate [RHEA:23920]

Sub-pathway: formate from 10-formyl-5,6,7,8-tetrahydrofolate
Step 1 of 1: formyltetrahydrofolate deformylase (EC 3.5.1.10). Genes: purU (SAMN05443637_1119, A0A1M6UTX3), purU (SAMN05443637_12082, A0A1M6YL21)
  (6R)-10-formyltetrahydrofolate + H2O = (6S)-5,6,7,8-tetrahydrofolate + formate + H(+) [RHEA:19833]

Pathway: IMP biosynthesis via de novo pathway (purine metabolism) in Pseudonocardia thermophila.
